# Sphingolipid metabolism - Sinomonas puerhi
KEGG pathway spue00600
Organism: Sinomonas puerhi (Prokaryotes > Bacteria > Actinomycetota > Sinomonas)
Genes are placed on KEGG's reference pathway by orthology. The organism may not use every step.
Class: Metabolism > Lipid metabolism

## Reactions
- Digalactosylceramide => Galactosylceramide. Digalactosylceramide + H2O <=> Galactosylceramide + D-Galactose (R04019, EC 3.2.1.22). Catalysed by alpha-galactosidase: AB5L97_15520.
- Lactosylceramide => Glucosylceramide. Lactosylceramide + H2O <=> Glucosylceramide + D-Galactose (R03355, EC 3.2.1.23). Catalysed by beta-galactosidase: AB5L97_10720.
- GM4 => Galactosylceramide. Galactosylceramide + N-Acetylneuraminate <=> GM4 + H2O (R04018, EC 3.2.1.18). Catalysed by sialidase-1: AB5L97_02565.
- alpha-D-Galactosyl-(1->4)-beta-D-galactosyl-(1->4)-beta-D-glucosyl-(1<->1)-ceramide => Lactosylceramide. alpha-D-Galactosyl-(1->4)-beta-D-galactosyl-(1->4)-beta-D-glucosyl-(1<->1)-ceramide + H2O <=> D-Galactose + Lactosylceramide (R03618, EC 3.2.1.22). Catalysed by alpha-galactosidase: AB5L97_15520.
- GM3 => Lactosylceramide. Lactosylceramide + N-Acetylneuraminate <=> GM3 + H2O (R03491, EC 3.2.1.18). Catalysed by sialidase-1: AB5L97_02565.
